One subsystem of Path2Models BMID000000140792, a genome-scale metabolic model of Drosophila sechellia: 1 reaction and 2 genes.
The model assigns no subsystems; reactions are grouped by the KEGG pathway of their KEGG reaction, so a group may be only a fragment of its pathway. Arrows are two-way because the pipeline did not curate directions.

1. (3S)-3-hydroxyacyl-CoA hydro-lyase, EC 4.2.1.17
   H2O + 2,3-didehydroadipoyl-CoA <=> 3-hydroxyadipyl-CoA  (intracellular)
   Genes: Mtpalpha [Dsec_GM12408] or Echs1 [Dsec_GM20252]

Genes: Mtpalpha, Echs1

Subsystem: Caprolactam degradation